Organism: Epilithonimonas mollis. Proteins placed by automatic annotation (unreviewed entries).

Other members. Genes: SAMN05444371_1026 (A0A1M6PDJ1)

Pathway: purine nucleoside salvage (purine metabolism) in Epilithonimonas mollis.
